Target: Oxr1
Organism: Mus musculus (translated from human by orthology)
Evidence: text mining, prediction, high-throughput screens or automatic expansion of pathway diagrams; not curated as such by hand
Identifier: Q4KMM3
Protein name: Oxidation resistance protein 1

Text-mined or predicted regulation:
1. Transcription factors without a cited paper, each regulates transcription of Oxr1: Ahr, Ar, Arnt, Atf3, Batf, Bmal1, Cdx2, Cebpb, Creb1, Crem, Elf5, Erg, Esr1, Foxa1, Foxa2, Foxk2, Foxo1, Foxp1, Gata2, Gata6, Grhl2, Gtf2b, Hif1a, Irf1, Irf4, Maff, Mafk, Meis1, Ncoa1, Nfya, Nme2, Nr1h2, Onecut1, Pou4f2, Prox1, Runx2, Sox11, Sox2, Sp1, Sp2, Spib, Stat5a, Tcf7, Tcf7l2, Terf1, Terf2, Tp73 [ReMap, DoRothEA confidence D]; Atf2, Gabpa, Ncoa2, Ncoa3 [ARACNe-GTEx, ReMap, DoRothEA confidence C]; E2f4 [ARACNe-GTEx, PAZAR, DoRothEA confidence D]; Mef2c, Pou2f1 [HOCOMOCO, ReMap, DoRothEA confidence C]; Spi1 [ENCODE-proximal, ReMap, DoRothEA confidence D]; Stat1 [PAZAR, DoRothEA confidence D]; Tcf4 [JASPAR, ReMap, DoRothEA confidence C]